One subsystem of KBase model GCF_001597285.1, a genome-scale metabolic model of Aquipseudomonas alcaligenes: 12 reactions and 12 genes.
The model file names no subsystems; reactions are grouped by the subsystem or pathway that their identifiers have in BiGG, VMH, KEGG or MetaCyc, so a group may be only a fragment of its pathway.

1. ATP:pantothenate 4'-phosphotransferase, EC 2.7.1.33
   ATP + PAN <-> ADP + H+ + 4-phosphopantothenate  (cytosol)
   Genes: A0T30_RS19885

2. (R)-4'-Phosphopantothenate:L-cysteine ligase, EC 6.3.2.5
   CTP + L-Cysteine + 4-phosphopantothenate -> PPi + CMP + 2 H+ + (R)-4'-Phosphopantothenoyl-L-cysteine  (cytosol)
   Genes: coaBC [A0T30_RS01005]

3. N-[(R)-4'-Phosphopantothenoyl]-L-cysteine carboxy-lyase, EC 4.1.1.36
   H+ + (R)-4'-Phosphopantothenoyl-L-cysteine -> CO2 + Phosphopantetheine  (cytosol)
   Genes: coaBC [A0T30_RS01005]

4. ATP:pantetheine-4'-phosphate adenylyltransferase, EC 2.7.7.3
   ATP + Phosphopantetheine <-> PPi + Dephospho-CoA  (cytosol)
   Genes: coaD [A0T30_RS00470]

5. ATP:dephospho-CoA 3'-phosphotransferase, EC 2.7.1.24
   ATP + Dephospho-CoA -> ADP + CoA + H+  (cytosol)
   Genes: coaE [A0T30_RS18685]

6. (R)-4'-Phosphopantothenate:L-cysteine ligase, EC 6.3.2.5, 6.3.2.51
   ATP + L-Cysteine + 4-phosphopantothenate -> PPi + AMP + 2 H+ + (R)-4'-Phosphopantothenoyl-L-cysteine  (cytosol)
   Genes: coaBC [A0T30_RS01005]

7. (R)-Pantoate:NADP+ 2-oxidoreductase, EC 1.1.1.169
   NADP + Pantoate <-> NADPH + H+ + 2-Dehydropantoate  (cytosol)
   Genes: ilvC [A0T30_RS06035] or (A0T30_RS12200 and A0T30_RS05935)

8. 5,10-Methylenetetrahydrofolate:3-methyl-2-oxobutanoate hydroxymethyltransferase, EC 2.1.2.11
   H2O + 3-Methyl-2-oxobutanoate + 5-10-Methylenetetrahydrofolate <-> Tetrahydrofolate + 2-Dehydropantoate  (cytosol)
   Genes: panB [A0T30_RS18015]

9. 2,3-Dihydroxy-3-methylbutanoate:NADP+ oxidoreductase (isomerizing), EC 1.1.1.86
   NADPH + H+ + ALCTT <-> NADP + 2,3-Dihydroxy-isovalerate  (cytosol)
   Genes: ilvC [A0T30_RS06035]

10. 2,3-Dihydroxy-3-methylbutanoate hydro-lyase, EC 4.2.1.9
   2,3-Dihydroxy-isovalerate -> H2O + 3-Methyl-2-oxobutanoate  (cytosol)
   Genes: ilvD [A0T30_RS00510]

11. [Acyl-carrier-protein] 4'-pantetheine-phosphohydrolase, EC 3.1.4.14
   H2O + ACP -> 2 H+ + Phosphopantetheine + apo-ACP  (cytosol)
   Genes: A0T30_RS07645

12. CoA:apo-[acyl-carrier-protein] pantetheinephosphotransferase, EC 2.7.8.-, 2.7.8.7
   CoA + apo-ACP <-> Adenosine 3-5-bisphosphate + ACP  (cytosol)
   Genes: acpS [A0T30_RS17205] or A0T30_RS15570

Genes: coaBC, ilvD, coaE, coaD, A0T30_RS07645, acpS, A0T30_RS15570, A0T30_RS19885, ilvC, A0T30_RS12200, A0T30_RS05935, panB

Subsystem: Pantothenate and CoA biosynthesis